Lipid metabolism > glycerolipid biosynthesis > phosphatidylcholine > aminoalcohol phosphotransferase
Panicum hallii, MapMan bin assignment (PLAZA 5.0)

Identifier: 5.2.5.4
Parent bin: Lipid metabolism > glycerolipid biosynthesis > phosphatidylcholine

Genes assigned to this bin (3):
- Pahal.2G279800
- Pahal.1G014650
- Pahal.4G288600
